UDP-alpha-D-xylose biosynthesis in Symbiodinium microadriaticum

Class: Nucleotide-sugar biosynthesis. Proteins placed by automatic annotation (unreviewed entries).

Sub-pathway: UDP-alpha-D-xylose from UDP-alpha-D-glucuronate
Step 1 of 1: UDP-glucuronate decarboxylase (EC 4.1.1.35). Genes: uxs1 (AK812_SmicGene27069, A0A1Q9D7U9)
  UDP-alpha-D-glucuronate + H(+) = UDP-alpha-D-xylose + CO2 [RHEA:23916]
